Type III secretion system in Christensenella minuta DSM 22607

Genome GCF_003628755.1 (Clostridia); 1 of 37 orthologous groups present.

- MltE, Lytic murein transglycosylase or regulatory protein (may contain LysM/invasin domain), includes type III secretion system proteins IagB/IpgF/YsaH (COG0741): B1H56_RS05345 (WP_066518129.1, 197 aa)
Not found in this genome: FlgN (COG3418), LcrH (COG6021), LcrQ (COG6030), SctA (COG6009), SctB (COG6010), SctD (COG6011), SctE (COG5613), SctF (COG6012), SctG (COG3126), SctI (COG6013), SctJ (COG4669), SctK (COG6014), SctL (COG1317), SctN (COG1157), SctO (COG6015), SctP (COG6016), SctQ (COG1886), SctR (COG4790), SctS (COG4794), SctT (COG4791), SctU (COG4792), SctV (COG4789), SctW (COG6017), SycN (COG6023), TyeA (COG6024), YlqH (COG2257), YopE (COG6025), YopH (COG5599), YopM (COG4886), YopP (COG6026), YopR (COG6028), YopT (COG6029), YscB (COG6020), YscE (COG6019), YscG (COG6018), YscX (COG6022)
